# Protein translocation > chloroplast

Organism: Actinidia chinensis
Source: MapMan bin assignment (PLAZA 5.0)

Protein translocation > chloroplast > outer envelope insertion system (3):
Actinidia26322, Actinidia32002, Actinidia38844

Protein translocation > chloroplast > outer envelope TOC translocation system (19):
Actinidia28137, Actinidia37012, Actinidia25473, Actinidia37013, Actinidia00604, Actinidia28512, Actinidia08942, Actinidia23683, Actinidia01741, Actinidia23685, Actinidia24338, Actinidia20494, Actinidia18254, Actinidia22335, Actinidia31758, Actinidia01474, Actinidia33774, Actinidia08540, Actinidia01021

Protein translocation > chloroplast > inner envelope TIC translocation system (25):
Actinidia23029, Actinidia22279, Actinidia35000, Actinidia32598, Actinidia20086, Actinidia29869, Actinidia34809, Actinidia35831, Actinidia14640, Actinidia38950, Actinidia14570, Actinidia00495, Actinidia38055, Actinidia29077, Actinidia37100, Actinidia15711, Actinidia35447, Actinidia12988, Actinidia24786, Actinidia04891, Actinidia34935, Actinidia23184, Actinidia34136, Actinidia06455, Actinidia35830

Protein translocation > chloroplast > inner envelope Sec2 post-import insertion system (4):
- Actinidia24888
- Actinidia18040
- Actinidia15217
- Actinidia20526

Protein translocation > chloroplast > thylakoid membrane Sec1 translocation system (3):
- Actinidia04112
- Actinidia21339
- Actinidia24028

Protein translocation > chloroplast > thylakoid membrane Tat translocation system (4):
- Actinidia20875
- Actinidia31991
- Actinidia32805
- Actinidia34140

Protein translocation > chloroplast > thylakoid membrane SRP insertion system (12):
- Actinidia23107
- Actinidia09913
- Actinidia33435
- Actinidia23952
- Actinidia05108
- Actinidia33861
- Actinidia14131
- Actinidia20546
- Actinidia38669
- Actinidia07924
- Actinidia12718
- Actinidia08110

Identifier: 23.1
Parent bin: Protein translocation
Child terms with annotated genes: Protein translocation > chloroplast > outer envelope insertion system (3); Protein translocation > chloroplast > outer envelope TOC translocation system (19); Protein translocation > chloroplast > inner envelope TIC translocation system (25); Protein translocation > chloroplast > inner envelope Sec2 post-import insertion system (4); Protein translocation > chloroplast > thylakoid membrane Sec1 translocation system (3); Protein translocation > chloroplast > thylakoid membrane Tat translocation system (4); Protein translocation > chloroplast > thylakoid membrane SRP insertion system (12)
